# Alanine, aspartate and glutamate metabolism - Gloeobacter morelensis
KEGG pathway gml00250
Organism: Gloeobacter morelensis (Prokaryotes > Bacteria > Cyanobacteriota > Gloeobacter)
The steps and any description are KEGG's general ones. This genome's genes are matched to them by orthology.
Class: Metabolism > Amino acid metabolism

## GABA (gamma-Aminobutyrate) shunt (module M00027, partly present)
(1) L-Glutamate => 4-Aminobutanoate. Reaction R00261. No gene is listed for this step.
(2) 4-Aminobutanoate <=> Succinate semialdehyde. 4-Aminobutanoate + 2-Oxoglutarate <=> Succinate semialdehyde + L-Glutamate (R01648, EC 2.6.1.19). Catalysed by 4-aminobutyrate aminotransferase: ISF26_21840.
(3) Succinate semialdehyde => Succinate. Succinate semialdehyde + NAD+ + H2O <=> Succinate + NADH + H+ (R00713, EC 1.2.1.16). Catalysed by succinate-semialdehyde dehydrogenase / glutarate-semialdehyde dehydrogenase: ISF26_03265. Alternatively: Succinate semialdehyde + NADP+ + H2O <=> Succinate + NADPH + H+ (R00714, EC 1.2.1.16, 1.2.1.79). Catalysed by succinate-semialdehyde dehydrogenase / glutarate-semialdehyde dehydrogenase: ISF26_03265.

## Further reactions
- L-Glutamate <=> Ammonia + 2-Oxoglutarate. L-Glutamate + NAD+ + H2O <=> 2-Oxoglutarate + Ammonia + NADH + H+ (R00243, EC 1.4.1.3). Catalysed by glutamate dehydrogenase (NAD(P)+): ISF26_20255.
- L-Glutamate <=> Ammonia + 2-Oxoglutarate. L-Glutamate + NADP+ + H2O <=> 2-Oxoglutarate + Ammonia + NADPH + H+ (R00248, EC 1.4.1.3). Catalysed by glutamate dehydrogenase (NAD(P)+): ISF26_20255.
- L-Glutamate => L-Glutamine. ATP + L-Glutamate + Ammonia <=> ADP + Orthophosphate + L-Glutamine (R00253, EC 6.3.1.2). Catalysed by glutamine synthetase: glnT (ISF26_08755), glnA (ISF26_10965).
- L-Glutamine => Ammonia + L-Glutamate. L-Glutamine + H2O <=> L-Glutamate + Ammonia (R00256, EC 3.5.1.2, 6.3.5.5). Catalysed by carbamoyl-phosphate synthase large subunit: carB (ISF26_08375); carbamoyl-phosphate synthase small subunit: carA (ISF26_07650); phosphoribosylformylglycinamidine synthase subunit PurQ / glutaminase: purQ (ISF26_19485).
- L-Glutamine => Carbamoyl phosphate. 2 ATP + L-Glutamine + HCO3- + H2O <=> 2 ADP + Orthophosphate + L-Glutamate + Carbamoyl phosphate (R00575, EC 6.3.5.5). Catalysed by carbamoyl-phosphate synthase large subunit: carB; carbamoyl-phosphate synthase small subunit: carA.
- L-Glutamine => D-Glucosamine 6-phosphate. L-Glutamine + D-Fructose 6-phosphate <=> L-Glutamate + D-Glucosamine 6-phosphate (R00768, EC 2.6.1.16). Catalysed by glutamine---fructose-6-phosphate transaminase (isomerizing): glmS (ISF26_10220).
- L-Glutamine => 5-Phosphoribosylamine. 5-Phosphoribosylamine + Diphosphate + L-Glutamate <=> L-Glutamine + 5-Phospho-alpha-D-ribose 1-diphosphate + H2O (R01072, EC 2.4.2.14). Catalysed by amidophosphoribosyltransferase: ISF26_18805.
- (S)-1-Pyrroline-5-carboxylate <=> L-Glutamate. (S)-1-Pyrroline-5-carboxylate + NAD+ + 2 H2O <=> L-Glutamate + NADH + H+ (R00707, EC 1.2.1.88). Catalysed by RHH-type transcriptional regulator, proline utilization regulon repressor / proline dehydrogenase / delta 1-pyrroline-5-carboxylate dehydrogenase: ISF26_03550.
- (S)-1-Pyrroline-5-carboxylate <=> L-Glutamate. (S)-1-Pyrroline-5-carboxylate + NADP+ + 2 H2O <=> L-Glutamate + NADPH + H+ (R00708, EC 1.2.1.88). Catalysed by RHH-type transcriptional regulator, proline utilization regulon repressor / proline dehydrogenase / delta 1-pyrroline-5-carboxylate dehydrogenase: ISF26_03550.
- Pyruvate => L-Alanine. L-Alanine + NAD+ + H2O <=> Pyruvate + Ammonia + NADH + H+ (R00396, EC 1.4.1.1). Catalysed by alanine dehydrogenase: ald (ISF26_03930).
- L-Aspartate <=> Oxaloacetate. L-Aspartate + 2-Oxoglutarate <=> Oxaloacetate + L-Glutamate (R00355, EC 2.6.1.1). Catalysed by aspartate aminotransferase: ISF26_18235.
- L-Aspartate => Oxaloacetate. L-Aspartate + H2O + Oxygen <=> Oxaloacetate + Ammonia + Hydrogen peroxide (R00357, EC 1.4.3.16). Catalysed by L-aspartate oxidase: nadB (ISF26_10630).
- L-Asparagine => L-Aspartate. L-Asparagine + H2O <=> L-Aspartate + Ammonia (R00485, EC 3.5.1.1). Catalysed by L-asparaginase: ISF26_20415; L-asparaginase / beta-aspartyl-peptidase: ISF26_11190.
- L-Aspartate => Fumarate. L-Aspartate <=> Fumarate + Ammonia (R00490, EC 4.3.1.1). Catalysed by aspartate ammonia-lyase: ISF26_21575.
- L-Aspartate => N6-(1,2-Dicarboxyethyl)-AMP. GTP + IMP + L-Aspartate <=> GDP + Orthophosphate + N6-(1,2-Dicarboxyethyl)-AMP (R01135, EC 6.3.4.4). Catalysed by adenylosuccinate synthase: ISF26_20725.
- N6-(1,2-Dicarboxyethyl)-AMP => Fumarate. N6-(1,2-Dicarboxyethyl)-AMP <=> Fumarate + AMP (R01083, EC 4.3.2.2). Catalysed by adenylosuccinate lyase: ISF26_13555.
- L-Aspartate => N-Carbamoyl-L-aspartate. Carbamoyl phosphate + L-Aspartate <=> Orthophosphate + N-Carbamoyl-L-aspartate (R01397, EC 2.1.3.2). Catalysed by aspartate carbamoyltransferase catalytic subunit: ISF26_15485.
- L-Aspartate => N-(L-Arginino)succinate. ATP + L-Citrulline + L-Aspartate <=> AMP + Diphosphate + N-(L-Arginino)succinate (R01954, EC 6.3.4.5). Catalysed by argininosuccinate synthase: ISF26_20450.
- N-(L-Arginino)succinate => Fumarate. N-(L-Arginino)succinate <=> Fumarate + L-Arginine (R01086, EC 4.3.2.1). Catalysed by argininosuccinate lyase: argH (ISF26_10970).
